Homologous recombination - Crystallibacter crystallopoietes
KEGG pathway acry03440
Organism: Crystallibacter crystallopoietes (Prokaryotes > Bacteria > Actinomycetota > Crystallibacter)
Projected from a reference pathway through KEGG orthologs, so not all of it need apply to this organism.
Class: Genetic Information Processing > Replication and repair

Homologous recombination (HR) is essential for the accurate repair of DNA double-strand breaks (DSBs), potentially lethal lesions. HR takes place in the late S-G2 phase of the cell cycle and involves the generation of a single-stranded region of DNA, followed by strand invasion, formation of a Holliday junction, DNA synthesis using the intact strand as a template, branch migration and resolution. It is investigated that RecA/Rad51 family proteins play a central role. The breast cancer susceptibility protein Brca2 and the RecQ helicase BLM (Bloom syndrome mutated) are tumor suppressors that maintain genome integrity, at least in part, through HR.

Genes
* AC20117_06240: single-stranded DNA-binding protein [K03111]
* AC20117_19705: hypothetical protein [K03111]
* AC20117_07370: DNA replication/repair protein RecF [K03629]
* AC20117_18935: DNA repair protein RecO [K03584]
* AC20117_08535: recombination protein RecR [K06187]
* AC20117_16790: recombinase RecA [K03553]
* AC20117_18075: DNA polymerase I [K02335; EC 2.7.7.7]
* AC20117_19265: Holliday junction DNA helicase RuvA [K03550]
* AC20117_19260: Holliday junction DNA helicase RuvB [K03551; EC 5.6.2.4]
* AC20117_19270: crossover junction endodeoxyribonuclease RuvC [K01159; EC 3.1.21.10]
* AC20117_20230: ATP-dependent DNA helicase RecG [K03655; EC 5.6.2.4]
* AC20117_17370: DNA polymerase III subunit alpha [K02337; EC 2.7.7.7]
* AC20117_07360: DNA polymerase III subunit beta [K02338; EC 2.7.7.7]
* AC20117_08540: hypothetical protein [K02343; EC 2.7.7.7]
* AC20117_19025: DNA polymerase III subunit delta [K02340; EC 2.7.7.7]
* AC20117_10280: DNA polymerase III subunit delta' [K02341; EC 2.7.7.7]
* AC20117_00465: DNA polymerase III subunit epsilon [K02342; EC 2.7.7.7]
* AC20117_21515: exonuclease [K02342; EC 2.7.7.7]
* AC20117_19070: primosomal protein N' [K04066; EC 5.6.2.4]
